Menaquinone biosynthesis in Streptomyces tateyamensis

Class: Quinol/quinone metabolism. Proteins placed by automatic annotation (unreviewed entries).

Sub-pathway: menaquinol from 1,4-dihydroxy-2-naphthoate
Step 2 of 2: demethylmenaquinone methyltransferase (EC 2.1.1.163). Genes: menG (C7C46_11700, A0A2V4NWX2)
  a 2-demethylmenaquinol + S-adenosyl-L-methionine = a menaquinol + S-adenosyl-L-homocysteine + H(+) [RHEA:42640]

Not placed at a step:
Member: futalosine hydrolase (EC 3.2.2.26). Genes: mqnB (C7C46_06510, A0A2V4PMF0)
  futalosine + H2O = dehypoxanthine futalosine + hypoxanthine [RHEA:25904]
Member: aminodeoxyfutalosine synthase (EC 2.5.1.120). Genes: mqnE (C7C46_27740, A0A2V4N227)
  3-[(1-carboxyvinyl)-oxy]benzoate + S-adenosyl-L-methionine + H2O = 6-amino-6-deoxyfutalosine + hydrogencarbonate + L-methionine + H(+) [RHEA:33075]
Member: cyclic dehypoxanthinyl futalosine synthase (EC 1.21.98.1). Genes: mqnC (C7C46_11715, A0A2V4NL93)
  dehypoxanthine futalosine + S-adenosyl-L-methionine = cyclic dehypoxanthinylfutalosinate + 5'-deoxyadenosine + L-methionine + H(+) [RHEA:33083]
Member: 5,8-dihydroxy-2-naphthoate synthase (EC 4.1.99.29). Genes: mqnD (C7C46_06515, A0A2V4NR06)
  cyclic dehypoxanthinylfutalosinate = 1,4-dihydroxy-6-naphthoate + dihydroxyacetone [RHEA:33087]
Member: chorismate dehydratase (EC 4.2.1.151). Genes: mqnA (C7C46_06245, A0A2V4NL21)
  chorismate = 3-[(1-carboxyvinyl)-oxy]benzoate + H2O [RHEA:40051]
